MapMan bin: Chromatin organisation > nucleosome remodeling > other chromatin remodeling activities > Rad5/16-like group > chromatin remodeling factor (Rad5)
Species: Zoysia japonica ssp. nagirizaki
Database: MapMan bin assignment (PLAZA 5.0)
Identifier: 12.4.8.3.1
Parent bin: Chromatin organisation > nucleosome remodeling > other chromatin remodeling activities > Rad5/16-like group

Genes assigned to this bin (2):
- Zjn_sc00001.1.g02340.1.sm.mkhc
- Zjn_sc00112.1.g00270.1.sm.mkhc
